S phase

Organism: Chondrus crispus
Source: Plant Reactome R-CCR-9675781; GO: mitotic S phase (GO:0000084)

Inferred computationally, by protein orthology, from the curated rice pathway; names of forms and residue numbers follow that pathway's proteins.

Parent pathway: Mitosis
Contains the pathways:
- Synthesis of DNA

Members (sub-pathways included) (23): CHC_T00000005001, CHC_T00001637001, CHC_T00001921001, CHC_T00001941001, CHC_T00002866001, CHC_T00003399001, CHC_T00005398001, CHC_T00005835001, CHC_T00007205001, CHC_T00007258001, CHC_T00007752001, CHC_T00008124001, CHC_T00008506001, CHC_T00008522001, CHC_T00008928001, CHC_T00009274001, CHC_T00009337001, CHC_T00009484001, CHC_T00010052001, CHC_T00010089001, CHC_T00010250001, CHC_T00010294001, CHC_T00010302001